A KEGG organism pathway
Organism: Scomber scombrus (Atlantic mackerel) (Eukaryotes > Animals > Fishes > other Teleostei)
Projected from a reference pathway through KEGG orthologs, so not all of it need apply to this organism.

Reaction sequence 1:
(1) Palmitoyl-CoA => 3-Dehydrosphinganine. Palmitoyl-CoA + L-Serine <=> 3-Dehydrosphinganine + CoA + CO2 (R01281, EC 2.3.1.50). Catalysed by serine palmitoyltransferase: sptlc3 (133991984), sptlc1 (133995165), sptlc2b (133997308), 134001158.
(2) 3-Dehydrosphinganine => Sphinganine. Sphinganine + NADP+ <=> 3-Dehydrosphinganine + NADPH + H+ (R02978, EC 1.1.1.102). Catalysed by 3-dehydrosphinganine reductase: kdsr (133990775).
(3) Sphinganine => Dihydroceramide. Acyl-CoA + Sphinganine <=> CoA + Dihydroceramide (R06517, EC 2.3.1.291, 2.3.1.297, 2.3.1.298, 2.3.1.299). Catalysed by sphingoid base N-stearoyltransferase: cers1 (133984303); sphingoid base N-palmitoyltransferase: cers5 (133977564), 133987630, cers6 (133992933); very-long-chain ceramide synthase: cers2b (133983810), cers4a (133984814), 133990694, cers2a (133996436); very-long-chain ceramide synthase / ultra-long-chain ceramide synthase: cers3b (133981476), cers3a (134004201).
(4) Dihydroceramide => N-Acylsphingosine. Dihydroceramide + 2 Ferrocytochrome b5 + Oxygen + 2 H+ <=> N-Acylsphingosine + 2 Ferricytochrome b5 + 2 H2O (R06519, EC 1.14.19.17). Catalysed by sphingolipid 4-desaturase/C4-monooxygenase: degs1 (133991803), degs2 (134001143).
(5) N-Acylsphingosine => Sphingosine. N-Acylsphingosine + H2O <=> Fatty acid + Sphingosine (R01494, EC 3.5.1.23). Catalysed by alkaline ceramidase: acer1 (133985159), acer2 (133993131); acid ceramidase: asah1b (133994342); neutral ceramidase: asah2 (134003170).

Reaction sequence 2:
(1) N-Acylsphingosine => Glucosylceramide. UDP-glucose + N-Acylsphingosine <=> UDP + Glucosylceramide (R01497, EC 2.4.1.80). Catalysed by ceramide glucosyltransferase: ugcg (133995063).
(2) Glucosylceramide => Lactosylceramide. Glucosylceramide + UDP-alpha-D-galactose <=> Lactosylceramide + UDP (R03354, EC 2.4.1.274). Catalysed by beta-1,4-galactosyltransferase 6: b4galt6 (133984890); beta-1,4-galactosyltransferase 5: b4galt5 (133987196).

Reaction sequence 3:
(1) Sphingosine => Sphingosine 1-phosphate. Sphingosine + ATP <=> Sphingosine 1-phosphate + ADP (R01926, EC 2.7.1.91). Catalysed by sphingosine kinase: sphk2 (133982902), 133989144, 133999888.
(2) Sphingosine 1-phosphate => Ethanolamine phosphate. Sphingosine 1-phosphate <=> Ethanolamine phosphate + Hexadecenal (R06516, EC 4.1.2.27). Catalysed by sphinganine-1-phosphate aldolase: sgpl1 (133991519).

Reaction sequence 4:
(1) N-Acylsphingosine => Galactosylceramide. UDP-alpha-D-galactose + N-Acylsphingosine <=> UDP + Galactosylceramide (R01500, EC 2.4.1.47). Catalysed by ceramide galactosyltransferase: ugt8 (134000257).
(2) Galactosylceramide => Sulfatide. 3'-Phosphoadenylyl sulfate + Galactosylceramide <=> Adenosine 3',5'-bisphosphate + Sulfatide (R04017, EC 2.8.2.11). Catalysed by galactosylceramide sulfotransferase: gal3st1a (133979641), gal3st1b (133995681).
(3) New starting compound: 1-Alkyl-2-acylglycerol => Galactosyl-1-alkyl-2-acylglycerol. 1-Alkyl-2-acylglycerol + UDP-alpha-D-galactose <=> Galactosyl-1-alkyl-2-acylglycerol + UDP (R10804, EC 2.4.1.47). Catalysed by ceramide galactosyltransferase: ugt8.
(4) Galactosyl-1-alkyl-2-acylglycerol => Seminolipid. 3'-Phosphoadenylyl sulfate + Galactosyl-1-alkyl-2-acylglycerol <=> Adenosine 3',5'-bisphosphate + Seminolipid (R10805, EC 2.8.2.11). Catalysed by galactosylceramide sulfotransferase: gal3st1a, gal3st1b.

Further reactions:
Dihydroceramide => Sphinganine. Dihydroceramide + H2O <=> Fatty acid + Sphinganine (R06518, EC 3.5.1.23). Catalysed by dihydroceramidase: acer3 (133993984); acid ceramidase: asah1b; neutral ceramidase: asah2.
Sphinganine => Sphinganine 1-phosphate. ATP + Sphinganine <=> ADP + Sphinganine 1-phosphate (R02976, EC 2.7.1.91). Catalysed by sphingosine kinase: sphk2, 133989144, 133999888.
Sphinganine 1-phosphate => Ethanolamine phosphate. Sphinganine 1-phosphate <=> Ethanolamine phosphate + Hexadecanal (R02464, EC 4.1.2.27). Catalysed by sphinganine-1-phosphate aldolase: sgpl1.
Sphinganine 1-phosphate => Sphinganine. Sphinganine 1-phosphate + H2O <=> Sphinganine + Orthophosphate (R06520, EC 3.1.3.4). Catalysed by phospholipid phosphatase: 133979587, plpp3 (133984672), plpp2b (133984803), 133990968, 133994095, plpp1a (133994989), ppap2d (134000287), 134001129; sphingosine-1-phosphate phosphatase 1: 134001050; sphingosine-1-phosphate phosphotase 2: sgpp2 (133980488).
Phytoceramide => Phytosphingosine. Phytoceramide + H2O <=> Fatty acid + Phytosphingosine (R06528, EC 3.5.1.23). Catalysed by acid ceramidase: asah1b; neutral ceramidase: asah2.
N-Acylsphingosine => Ceramide 1-phosphate. ATP + N-Acylsphingosine <=> ADP + Ceramide 1-phosphate (R01495, EC 2.7.1.138). Catalysed by ceramide kinase: 133981653, zgc:158263 (133988200), cerk (134004820).
Ceramide 1-phosphate => N-Acylsphingosine. Ceramide 1-phosphate + H2O <=> N-Acylsphingosine + Orthophosphate (R06522, EC 3.1.3.4). Catalysed by phospholipid phosphatase: 133979587, plpp3, plpp2b, 133990968, 133994095, plpp1a, ppap2d, 134001129; sphingosine-1-phosphate phosphatase 1: 134001050; sphingosine-1-phosphate phosphotase 2: sgpp2.
Galactosylceramide => N-Acylsphingosine. Galactosylceramide + H2O <=> D-Galactose + N-Acylsphingosine (R03617, EC 3.2.1.46). Catalysed by galactosylceramidase: galcb (134000518).
Sphingomyelin => N-Acylsphingosine. Sphingomyelin + H2O <=> N-Acylsphingosine + Choline phosphate (R02541, EC 3.1.4.12). Catalysed by sphingomyelin phosphodiesterase: smpd1 (133993969); sphingomyelin phosphodiesterase 2: smpd2b (133977660); sphingomyelin phosphodiesterase 3: smpd3 (133982207), smpd5 (133983475); sphingomyelin phosphodiesterase 4: smpd4 (133978018); ectonucleotide pyrophosphatase/phosphodiesterase family member 7: zgc:153896 (133983994), 133999261.
N-Acylsphingosine <=> Sphingomyelin. N-Acylsphingosine + Phosphatidylcholine <=> Sphingomyelin + 1,2-Diacyl-sn-glycerol (R08969, EC 2.7.8.27). Catalysed by sphingomyelin synthase / ceramide phosphoethanolamine synthase / phosphatidylethanolamine phospholipase C: sgms2a (133986244), 133991944, sgms2b (134006124).
N-Acylsphingosine => Ceramide phosphoethanolamine. Phosphatidylethanolamine + N-Acylsphingosine <=> Ceramide phosphoethanolamine + 1,2-Diacyl-sn-glycerol (R13541, EC 2.7.8.48). Catalysed by sphingomyelin synthase / ceramide phosphoethanolamine synthase / phosphatidylethanolamine phospholipase C: sgms2a, 133991944, sgms2b; ceramide phosphoethanolamine synthase / phosphatidylethanolamine phospholipase C: 133992235, 134003531.
Digalactosylceramide => Galactosylceramide. Digalactosylceramide + H2O <=> Galactosylceramide + D-Galactose (R04019, EC 3.2.1.22). Catalysed by alpha-galactosidase: gla (133986010).
Sulfatide => Galactosylceramide. Sulfatide + H2O <=> Galactosylceramide + Sulfate (R04856, EC 3.1.6.8). Catalysed by arylsulfatase A: arsa (133981992).
Digalactosylceramide => Digalactosylceramide sulfate. 3'-Phosphoadenylyl sulfate + Digalactosylceramide <=> Adenosine 3',5'-bisphosphate + Digalactosylceramide sulfate (R05105, EC 2.8.2.11). Catalysed by galactosylceramide sulfotransferase: gal3st1a, gal3st1b.
Sphingosine => N-Acylsphingosine. Acyl-CoA + Sphingosine <=> CoA + N-Acylsphingosine (R01496, EC 2.3.1.291, 2.3.1.297, 2.3.1.298, 2.3.1.299). Catalysed by sphingoid base N-stearoyltransferase: cers1; sphingoid base N-palmitoyltransferase: cers5, 133987630, cers6; very-long-chain ceramide synthase: cers2b, cers4a, 133990694, cers2a; very-long-chain ceramide synthase / ultra-long-chain ceramide synthase: cers3b, cers3a.
Sphingosine => Psychosine. UDP-alpha-D-galactose + Sphingosine <=> UDP + Psychosine (R01928, EC 2.4.1.47). Catalysed by ceramide galactosyltransferase: ugt8.
Psychosine => Sphingosine. Psychosine + H2O <=> D-Galactose + Sphingosine (R13179, EC 3.2.1.46). Catalysed by galactosylceramidase: galcb.
Glucosylceramide => N-Acylsphingosine. Glucosylceramide + H2O <=> D-Glucose + N-Acylsphingosine (R01498, EC 3.2.1.45). Catalysed by glucosylceramidase: gba1 (133984119); non-lysosomal glucosylceramidase: gba2 (134005686).
Lactosylceramide => Glucosylceramide. Lactosylceramide + H2O <=> Glucosylceramide + D-Galactose (R03355, EC 3.2.1.23). Catalysed by beta-galactosidase: glb1 (133990317).
Lactosylceramide => Lactosylceramide sulfate. 3'-Phosphoadenylyl sulfate + Lactosylceramide <=> Adenosine 3',5'-bisphosphate + Lactosylceramide sulfate (R12960, EC 2.8.2.11). Catalysed by galactosylceramide sulfotransferase: gal3st1a, gal3st1b.
Lactosylceramide sulfate => Lactosylceramide. Lactosylceramide sulfate + H2O <=> Lactosylceramide + Sulfate (R12961, EC 3.1.6.8). Catalysed by arylsulfatase A: arsa.
Lactosylceramide sulfate => Gangliotriaosylceramide-II3 sulfate. UDP-N-acetyl-D-galactosamine + Lactosylceramide sulfate <=> UDP + Gangliotriaosylceramide-II3 sulfate (R12962, EC 2.4.1.92). Catalysed by (N-Acetylneuraminyl)-galactosylglucosylceramide N-acetylgalactosaminyltransferase: b4galnt1b (133977989), b4galnt1a (133987343).
Gangliotriaosylceramide-II3 sulfate => Lactosylceramide sulfate. Gangliotriaosylceramide-II3 sulfate + H2O <=> Lactosylceramide sulfate + N-Acetyl-D-galactosamine (R12963, EC 3.2.1.52). Catalysed by hexosaminidase: hexa (133981703), hexb (133994893).
Sphingosine 1-phosphate => Sphingosine. Sphingosine 1-phosphate + H2O <=> Sphingosine + Orthophosphate (R06521, EC 3.1.3.4). Catalysed by phospholipid phosphatase: 133979587, plpp3, plpp2b, 133990968, 133994095, plpp1a, ppap2d, 134001129; sphingosine-1-phosphate phosphatase 1: 134001050; sphingosine-1-phosphate phosphotase 2: sgpp2.
GM4 => Galactosylceramide. Galactosylceramide + N-Acetylneuraminate <=> GM4 + H2O (R04018, EC 3.2.1.18). Catalysed by sialidase-1: neu1 (133996117); sialidase-2/3/4: neu4 (133980367), 133985900, neu3.1 (133993832), 134000493, 134000587, 134000959, 134001230, 134001231.
Globoside => alpha-D-Galactosyl-(1->4)-beta-D-galactosyl-(1->4)-beta-D-glucosyl-(1<->1)-ceramide. alpha-D-Galactosyl-(1->4)-beta-D-galactosyl-(1->4)-beta-D-glucosyl-(1<->1)-ceramide + N-Acetyl-D-galactosamine <=> Globoside + H2O (R04184, EC 3.2.1.52). Catalysed by hexosaminidase: hexa, hexb.
alpha-D-Galactosyl-(1->4)-beta-D-galactosyl-(1->4)-beta-D-glucosyl-(1<->1)-ceramide => Lactosylceramide. alpha-D-Galactosyl-(1->4)-beta-D-galactosyl-(1->4)-beta-D-glucosyl-(1<->1)-ceramide + H2O <=> D-Galactose + Lactosylceramide (R03618, EC 3.2.1.22). Catalysed by alpha-galactosidase: gla.
D-Galactosyl-N-acetyl-D-galactosaminyl-(N-acetylneuraminyl)-D-galactosyl-D-glucosylceramide => N-Acetyl-D-galactosaminyl-(N-acetylneuraminyl)-D-galactosyl-D-glucosylceramide. D-Galactosyl-N-acetyl-D-galactosaminyl-(N-acetylneuraminyl)-D-galactosyl-D-glucosylceramide + H2O <=> N-Acetyl-D-galactosaminyl-(N-acetylneuraminyl)-D-galactosyl-D-glucosylceramide + D-Galactose (R04633, EC 3.2.1.23). Catalysed by beta-galactosidase: glb1.
N-Acetyl-D-galactosaminyl-(N-acetylneuraminyl)-D-galactosyl-D-glucosylceramide => GM3. N-Acetyl-D-galactosaminyl-(N-acetylneuraminyl)-D-galactosyl-D-glucosylceramide + H2O <=> GM3 + N-Acetyl-D-galactosamine (R04586, EC 3.2.1.52). Catalysed by hexosaminidase: hexa, hexb.
GM3 => Lactosylceramide. Lactosylceramide + N-Acetylneuraminate <=> GM3 + H2O (R03491, EC 3.2.1.18). Catalysed by sialidase-1: neu1; sialidase-2/3/4: neu4, 133985900, neu3.1, 134000493, 134000587, 134000959, 134001230, 134001231.
GA1 => GA2. GA1 + H2O <=> GA2 + D-Galactose (R05112, EC 3.2.1.23). Catalysed by beta-galactosidase: glb1.
GA2 => Lactosylceramide. GA2 + H2O <=> Lactosylceramide + N-Acetyl-D-galactosamine (R03492, EC 3.2.1.52). Catalysed by hexosaminidase: hexa, hexb.
D-Glucosylsphingosine => Sphingosine. D-Glucosylsphingosine + H2O <=> D-Glucose + Sphingosine (R13178, EC 3.2.1.45). Catalysed by glucosylceramidase: gba1; non-lysosomal glucosylceramidase: gba2.

Other genes on the map:
sftpbb (133979196): saposin [K12382]
psap (133991628): saposin [K12382]
sftpba (133995445): saposin [K12382]
gm2a (133985988): ganglioside GM2 activator [K12383]

The pathway described above: Sphingolipid metabolism - Scomber scombrus (Atlantic mackerel)
KEGG pathway ssco00600
Class: Metabolism > Lipid metabolism

Modules complete in this genome:
Lactosylceramide biosynthesis (M00066)
Sphingosine biosynthesis (M00099)
Sphingosine degradation (M00100)
Sulfoglycolipids biosynthesis, ceramide/1-alkyl-2-acylglycerol => sulfatide/seminolipid (M00067)
Ceramide biosynthesis (M00094)
